Pathway: Tryptophan metabolism - Streptomyces antimycoticus
KEGG pathway sant00380
Organism: Streptomyces antimycoticus (Prokaryotes > Bacteria > Actinomycetota > Streptomyces)
Genes are placed on KEGG's reference pathway by orthology. The organism may not use every step.
Only part of this genome's gene assignments is listed here.
Class: Metabolism > Amino acid metabolism

[Tryptophan metabolism, tryptophan => kynurenine => 2-aminomuconate (module M00038, partly present)]
1) L-Tryptophan => L-Formylkynurenine. L-Tryptophan + Oxygen <=> L-Formylkynurenine (R00678, EC 1.13.11.11). Catalysed by tryptophan 2,3-dioxygenase: QR300_20780.
2) L-Formylkynurenine => L-Kynurenine. Reaction R01959.
3) L-Kynurenine => 3-Hydroxy-L-kynurenine. Reaction R01960.
4) 3-Hydroxy-L-kynurenine => 3-Hydroxyanthranilate. 3-Hydroxy-L-kynurenine + H2O <=> 3-Hydroxyanthranilate + L-Alanine (R02668, EC 3.7.1.3). Catalysed by kynureninase: kynU (QR300_20775).
5) 3-Hydroxyanthranilate => 2-Amino-3-carboxymuconate semialdehyde. 3-Hydroxyanthranilate + Oxygen <=> 2-Amino-3-carboxymuconate semialdehyde (R02665, EC 1.13.11.6). Catalysed by 3-hydroxyanthranilate 3,4-dioxygenase: QR300_10295.
6) 2-Amino-3-carboxymuconate semialdehyde => 2-Aminomuconate semialdehyde. 2-Amino-3-carboxymuconate semialdehyde <=> 2-Aminomuconate semialdehyde + CO2 (R04323, EC 4.1.1.45). Catalysed by aminocarboxymuconate-semialdehyde decarboxylase: QR300_10305, QR300_41825.
7) 2-Aminomuconate semialdehyde => 2-Aminomuconate. 2-Aminomuconate semialdehyde + NAD+ + H2O <=> 2-Aminomuconate + H+ + NADH (R03889, EC 1.2.1.32). Catalysed by aminomuconate-semialdehyde/2-hydroxymuconate-6-semialdehyde dehydrogenase: QR300_10280.

[Further reactions]
* L-Tryptophan => Indole. L-Tryptophan + H2O <=> Indole + Pyruvate + Ammonia (R00673, EC 4.1.99.1). Catalysed by tryptophanase: QR300_25460.
* 3-Hydroxyanthranilate => Cinnavalininate. 2 3-Hydroxyanthranilate + 4 Oxygen <=> Cinnavalininate + 2 Superoxide + 2 Hydrogen peroxide + 2 H+ (R02670, EC 1.11.1.21, 1.11.1.6). Catalysed by catalase: QR300_10940, QR300_15845; catalase-peroxidase: katG (QR300_07485).
* Indole-3-acetaldehyde => Indole-3-acetate. Indole-3-acetaldehyde + NAD+ + H2O <=> Indole-3-acetate + NADH + H+ (R02678, EC 1.2.1.3). Catalysed by aldehyde dehydrogenase (NAD+): QR300_01000, QR300_23400, QR300_25300, QR300_30350, QR300_41925.
* (Indol-3-yl)acetamide => Indole-3-acetate. (Indol-3-yl)acetamide + H2O <=> Indole-3-acetate + Ammonia (R03096, EC 3.5.1.4). Catalysed by amidase: QR300_07620, QR300_22815, QR300_25025.
* 3-Indoleacetonitrile => (Indol-3-yl)acetamide. (Indol-3-yl)acetamide <=> 3-Indoleacetonitrile + H2O (R04020, EC 4.2.1.84). Catalysed by nitrile hydratase subunit alpha: nthA (QR300_35820), nthA (QR300_37820); nitrile hydratase subunit beta: nthB (QR300_37815).
* L-Formylkynurenine => Formylanthranilate. L-Formylkynurenine + H2O <=> Formylanthranilate + L-Alanine (R03936, EC 3.7.1.3). Catalysed by kynureninase: kynU.
* L-Kynurenine => Anthranilate. L-Kynurenine + H2O <=> Anthranilate + L-Alanine (R00987, EC 3.7.1.3). Catalysed by kynureninase: kynU.
* 2-Oxoadipate => Glutaryl-CoA. 2-Oxoadipate + CoA + NAD+ <=> Glutaryl-CoA + CO2 + NADH + H+ (R01933, EC 1.2.1.-). Catalysed by dihydrolipoyl dehydrogenase: lpdA (QR300_04075), lpdA (QR300_31050).
* Glutaryl-CoA => Crotonoyl-CoA. Glutaryl-CoA + Electron-transferring flavoprotein <=> Crotonoyl-CoA + Reduced electron-transferring flavoprotein + CO2 (R02488, EC 1.3.8.6). Catalysed by glutaryl-CoA dehydrogenase: QR300_00430, QR300_33215.
* Crotonoyl-CoA => (S)-3-Hydroxybutanoyl-CoA. (S)-3-Hydroxybutanoyl-CoA <=> Crotonoyl-CoA + H2O (R03026, EC 4.2.1.17). Catalysed by enoyl-CoA hydratase: QR300_14320; 3-hydroxyacyl-CoA dehydrogenase / enoyl-CoA hydratase / 3-hydroxybutyryl-CoA epimerase: QR300_09620.
* (S)-3-Hydroxybutanoyl-CoA => Acetoacetyl-CoA. (S)-3-Hydroxybutanoyl-CoA + NAD+ <=> Acetoacetyl-CoA + NADH + H+ (R01975, EC 1.1.1.35). Catalysed by 3-hydroxyacyl-CoA dehydrogenase / enoyl-CoA hydratase / 3-hydroxybutyryl-CoA epimerase: QR300_09620.
* Acetoacetyl-CoA => Acetyl-CoA. 2 Acetyl-CoA <=> CoA + Acetoacetyl-CoA (R00238, EC 2.3.1.16, 2.3.1.9). Catalysed by acetyl-CoA C-acetyltransferase: QR300_02025, QR300_09625, QR300_14780, QR300_25575, QR300_30260, QR300_37020, QR300_37705.
* 5-Hydroxyindoleacetaldehyde => 5-Hydroxyindoleacetate. 5-Hydroxyindoleacetaldehyde + NAD+ + H2O <=> 5-Hydroxyindoleacetate + H+ + NADH (R04903, EC 1.2.1.3). Catalysed by aldehyde dehydrogenase (NAD+): QR300_01000, QR300_23400, QR300_25300, QR300_30350, QR300_41925.
